Sulfur metabolism in Olivibacter sitiensis DSM 17696
Subsystem of EMBL GEMs Olivibacter sitiensis DSM 17696, a genome-scale metabolic model of Olivibacter sitiensis DSM 17696. It holds 7 reactions and 2 genes.
The model file names no subsystems; reactions are grouped by the subsystem or pathway that their identifiers have in BiGG, VMH, KEGG or MetaCyc, so a group may be only a fragment of its pathway.

1. Adenosine 5'-phosphosulfate reductase;, EC 1.8.4.10
   Adenosine 5'-phosphosulfate + Reduced thioredoxin → AMP + 2 H+ + Sulfite + Oxidized thioredoxin  (cytosol)
   Genes: WP_028296097.1

2. Sulfite reductase (ferredoxin dependent)
   8 H+ + Sulfite + 3 Ferredoxin (reduced form 4:2) → 3 H2O + Hydrogen sulfide + 3 Ferredoxin (oxidized form 4:2)  (cytosol)

3. Thiosulfate Reductase, EC 2.8.1.3
   2 Reduced glutathione + Thiosulfate ⇌ Oxidized glutathione + Hydrogen sulfide + Sulfite  (cytosol)

4. FMNH2 dependent monooxygenase
   Reduced FMN + O2 + Taurine → Aminoacetaldehyde + FMN + H+ + H2O + Sulfite  (cytosol)

5. Aminoacetaldehyde oxidation
   Aminoacetaldehyde + H2O + Nicotinamide adenine dinucleotide → Glycine + 2 H+ + Nicotinamide adenine dinucleotide - reduced  (cytosol)
   Genes: WP_028298464.1

6. Metanesulfonate reductase  NADPH2, EC 1.8.2.2
   3 H2O + 3 Nicotinamide adenine dinucleotide phosphate + Methanethiol ⇌ 4 H+ + Methanesulfonate + 3 Nicotinamide adenine dinucleotide phosphate - reduced  (cytosol)

7. Sulfite reductase (menaquinol) periplasmic
   3 Menaquinol 8 [cytosol] + 2 H+ [periplasm] + Sulfite [periplasm] → 3 Menaquinone 8 [cytosol] + 3 H2O [periplasm] + Hydrogen sulfide [periplasm]